One subsystem of EMBL GEMs endosymbiont of Ridgeia piscesae, a genome-scale metabolic model of endosymbiont of Ridgeia piscesae: 4 reactions and 3 genes.
The model file names no subsystems; reactions are grouped by the subsystem or pathway that their identifiers have in BiGG, VMH, KEGG or MetaCyc, so a group may be only a fragment of its pathway.

reaction | equation | compartment | EC | gene rule | PMID
Nicotinate-mononucleotide adenylyltransferase | ATP + Deamino-NAD+ + L-Glutamine + H2O => AMP + L-Glutamate + H+ + NAD+ + Diphosphate | cytosol | 6.3.5.1 | WP_057956769.1 | -
Nicotinamide ribonucleotide phosphohydrolase | H2O + NMN => Phosphate + N Ribosylnicotinamide C11H15N2O5 | cytosol | 3.1.3.5 | WP_057955716.1 or WP_057955763.1 | -
Nicotinate D-ribonucleotide synthase (ATP) | ATP + Nicotinate D-ribonucleoside => ADP + H+ + Nicotinate D-ribonucleotide | cytosol | 2.7.1.173 | WP_057955716.1 or WP_057955763.1 | -
5'-nucleotidase | H2O + Nicotinate D-ribonucleotide => Phosphate + Nicotinate D-ribonucleoside | cytosol | 3.1.3.5 | - | -

Genes: WP_057956769.1, WP_057955716.1, WP_057955763.1

Subsystem: NAD Metabolism